Starch and sucrose metabolism - Kryptolebias marmoratus (mangrove rivulus)
KEGG pathway kmr00500
Organism: Kryptolebias marmoratus (mangrove rivulus) (Eukaryotes > Animals > Fishes > other Teleostei)
The steps and any description are KEGG's general ones. This genome's genes are matched to them by orthology.
Class: Metabolism > Carbohydrate metabolism

[Glycogen biosynthesis, glucose-1P => glycogen/starch (module M00854, complete in this genome)]
1) D-Glucose 1-phosphate => UDP-glucose. UTP + D-Glucose 1-phosphate <=> Diphosphate + UDP-glucose (R00289, EC 2.7.7.9). Catalysed by UTP--glucose-1-phosphate uridylyltransferase: ugp2b (108245623), 108247106.
2) UDP-glucose => Amylose. UDP-glucose + Amylose <=> UDP + Amylose (R00292, EC 2.4.1.11). Catalysed by glycogen synthase: gys2 (108241827), gys1 (108243006); glycogenin: 108228383, 108230279, gyg2 (108241860).
3) From the substrate of step 1: D-Glucose 1-phosphate => ADP-glucose. Reaction R00948. No gene is listed for this step.
4) ADP-glucose => Amylose. Reaction R02421. No gene is listed for this step.
5) Amylose <=> Starch (R02110, EC 2.4.1.18). Catalysed by 1,4-alpha-glucan branching enzyme: gbe1b (108236026).

[Glycogen degradation, glycogen => glucose-6P (module M00855, complete in this genome)]
1) Starch => D-Glucose 1-phosphate. Starch + Orthophosphate <=> Amylose + D-Glucose 1-phosphate (R02111, EC 2.4.1.1). Catalysed by glycogen phosphorylase: pygl (108234975), pygma (108237018), 108242298, pygb (108246241); glycogen debranching enzyme: agla (108248238).
2) D-Glucose 1-phosphate <=> D-Glucose 6-phosphate (R08639, EC 5.4.2.2). Catalysed by phosphoglucomutase: 108238311, pgm1 (108238451).

[Further reactions]
  D-Glucose => D-Glucose 6-phosphate. ATP + D-Glucose <=> ADP + D-Glucose 6-phosphate (R00299, EC 2.7.1.1, 2.7.1.2). Catalysed by hexokinase: 108228271, 108228305, hk2 (108235004), hk1 (108237405), 108237421, 108245317; glucokinase: gck (108233647).
  D-Glucose 6-phosphate => D-Glucose. D-Glucose 6-phosphate + H2O <=> D-Glucose + Orthophosphate (R00303, EC 3.1.3.9). Catalysed by glucose-6-phosphatase: 108240742, g6pc1a.1 (108246067), g6pc1a.2 (108246197), g6pc3 (108246894).
  alpha,alpha-Trehalose => D-Glucose. alpha,alpha-Trehalose + H2O <=> 2 D-Glucose (R00010, EC 3.2.1.28). Catalysed by alpha,alpha-trehalase: treh (108235943).
  D-Glucose 6-phosphate <=> D-Fructose 6-phosphate (R00771, EC 5.3.1.9). Catalysed by glucose-6-phosphate isomerase: gpia (108228434), gpib (108243355).
  D-Glucose 1-phosphate => alpha-D-Glucose 1,6-bisphosphate. 3-Phospho-D-glyceroyl phosphate + D-Glucose 1-phosphate <=> 3-Phospho-D-glycerate + alpha-D-Glucose 1,6-bisphosphate (R01660, EC 2.7.1.106). Catalysed by glucose-1,6-bisphosphate synthase: 108228568.
  Cellobiose => D-Glucose. Cellobiose + H2O <=> 2 D-Glucose (R00306, EC 3.2.1.21). Catalysed by beta-glucosidase: gba3 (108234835).
  Cellodextrin => Cellobiose + D-Glucose. Cellodextrin + (n-2) H2O <=> (n-2) D-Glucose + Cellobiose (R02887, EC 3.2.1.21). Catalysed by beta-glucosidase: gba3.
  Starch => D-Glucose. Starch + H2O <=> D-Glucose + Starch (R01790, EC 3.2.1.3). Catalysed by maltase-glucoamylase: 108240478, 108240540.
  Starch <=> Dextrin + Maltose (R02112, EC 3.2.1.1). Catalysed by alpha-amylase: 108232787.
  Maltose => D-Glucose. Maltose + H2O <=> 2 D-Glucose (R00028, EC 3.2.1.20). Catalysed by maltase-glucoamylase: 108240478, 108240540; lysosomal alpha-glucosidase: gaa2 (108231909), gaa (108239235); neutral alpha-glucosidase C: ganc (108234547).
  Dextrin => D-Glucose. Dextrin + H2O <=> D-Glucose + Dextrin (R01791, EC 3.2.1.3). Catalysed by maltase-glucoamylase: 108240478, 108240540.
  Maltodextrin => Maltose. Maltodextrin + H2O <=> Maltose (R11262, EC 3.2.1.1). Catalysed by alpha-amylase: 108232787.
  UDP-glucose => D-Glucose 1-phosphate. UDP-glucose + H2O <=> UMP + D-Glucose 1-phosphate (R00287, EC 3.6.1.9). Catalysed by ectonucleotide pyrophosphatase/phosphodiesterase family member 1/3: enpp1 (108233522), 108246374.
  Sucrose => D-Glucose + D-Fructose. Sucrose + H2O <=> D-Fructose + D-Glucose (R00801, EC 3.2.1.20). Catalysed by maltase-glucoamylase: 108240478, 108240540; lysosomal alpha-glucosidase: gaa2, gaa; neutral alpha-glucosidase C: ganc.
  D-Fructose => D-Fructose 6-phosphate. ATP + D-Fructose <=> ADP + D-Fructose 6-phosphate (R00760, EC 2.7.1.1). Catalysed by hexokinase: 108228271, 108228305, hk2, hk1, 108237421, 108245317.
  beta-D-Glucoside => D-Glucose. beta-D-Glucoside + H2O <=> D-Glucose + ROH (R03527, EC 3.2.1.21). Catalysed by beta-glucosidase: gba3.

[Other genes on the map]
  pgm2 (108231806): phosphoglucomutase-2 [K15779; EC 5.4.2.2, 5.4.2.7]

[Modules complete in this genome]
  Glycogen degradation, glycogen => glucose-6P (M00855)
  Glycogen biosynthesis, glucose-1P => glycogen/starch (M00854)
